One subsystem of EMBL GEMs Flavobacterium succinicans LMG 10402, a genome-scale metabolic model of Flavobacterium succinicans LMG 10402: 6 reactions and 5 genes.
The model file names no subsystems; reactions are grouped by the subsystem or pathway that their identifiers have in BiGG, VMH, KEGG or MetaCyc, so a group may be only a fragment of its pathway.

1. Acetate kinase, EC 2.7.2.15
   Acetate + ATP ⇌ Acetyl phosphate + ADP  (cytosol)
   Genes: WP_024982602.1

2. Phosphotransacetylase, EC 2.3.1.8
   Acetyl-CoA + Phosphate ⇌ Acetyl phosphate + CoA  (cytosol)
   Genes: WP_024982603.1

3. Acetyl-CoA synthetase, EC 6.2.1.1
   Acetate + ATP + CoA → Acetyl-CoA + AMP + Diphosphate  (cytosol)
   Genes: WP_024982213.1

4. Acetaldehyde dehydrogenase
   Acetyl-CoA + 2 H+ + 2 NADH → CoA + Ethanol + 2 NAD+  (cytosol)

5. Aldose reductase (acetol)
   Acetol + H+ + NADPH → (S)-Propane-1,2-diol + NADP+  (cytosol)

6. Pyruvate formate lyase, EC 2.3.1.54
   CoA + Pyruvate → Acetyl-CoA + Formate  (cytosol)
   Genes: WP_024982681.1 or (WP_024982680.1 and WP_024982681.1)

Subsystem: Pyruvate metabolism